LPS lipid A biosynthesis in Nitrosomonas marina

Class: Bacterial outer membrane biogenesis. Proteins placed by automatic annotation (unreviewed entries).

Member: UDP-N-acetylglucosamine diphosphorylase (EC 2.7.7.23); glucosamine-1-phosphate N-acetyltransferase (EC 2.3.1.157). Genes: glmU (SAMN05216326_10426, A0A1H9ZF51)
  N-acetyl-alpha-D-glucosamine 1-phosphate + UTP + H(+) = UDP-N-acetyl-alpha-D-glucosamine + diphosphate [RHEA:13509]
  alpha-D-glucosamine 1-phosphate + acetyl-CoA = N-acetyl-alpha-D-glucosamine 1-phosphate + CoA + H(+) [RHEA:13725]
